Organism: Microterricola viridarii. Proteins placed by automatic annotation (unreviewed entries).

Sub-pathway: thiamine diphosphate from thiamine phosphate
Step 1 of 1: thiamine-phosphate kinase (EC 2.7.4.16). Genes: thiL (AWU67_04015, A0A120I0B3), thiL (SAMN04489834_1598, A0A1H1SQQ9)
  thiamine phosphate + ATP = thiamine diphosphate + ADP [RHEA:15913]

Pathway: thiamine diphosphate biosynthesis (cofactor biosynthesis) in Microterricola viridarii.
